Organism: Rattus norvegicus (translated from human by orthology)

Regulation collected from pathway and interaction resources:
Phosphorylation at Ser411 by Camk2d [PhosphoSite]

Target: Ppp3ca
Identifier: P63329
Protein name: Protein phosphatase 3 catalytic subunit alpha